Galactose metabolism in Alternaria atra

Class: Carbohydrate metabolism. Proteins placed by automatic annotation (unreviewed entries).

Member: galactokinase (EC 2.7.1.6). Genes: ALTATR162_LOCUS2579 (A0A8J2MXH7)
  alpha-D-galactose + ATP = alpha-D-galactose 1-phosphate + ADP + H(+) [RHEA:13553]
Member: UDP-glucose--hexose-1-phosphate uridylyltransferase (EC 2.7.7.12). Genes: ALTATR162_LOCUS1771 (A0A8J2HUJ7)
  alpha-D-galactose 1-phosphate + UDP-alpha-D-glucose = alpha-D-glucose 1-phosphate + UDP-alpha-D-galactose [RHEA:13989]
Member: UDP-glucose 4-epimerase (EC 5.1.3.2). Genes: ALTATR162_LOCUS6408 (A0A8J2I1T3)
  UDP-alpha-D-glucose = UDP-alpha-D-galactose [RHEA:22168]
